indole-3-acetate biosynthesis I

Organism: Dianthus caryophyllus
Source: CarnationCyc enzyme list, placed on PMN pathways by enzyme name (computationally predicted pathway/genome database)

Identifier: PWYDQC-4
Synonyms: auxin biosynthesis; IPA auxin biosynthesis; IAA biosynthesis I; indole-3-acetic acid biosynthesis I
Pathway class: Auxin Biosynthesis
Evidence in the reference record: computational

Summary (from the reference record of this pathway):
The phytohormone family of auxins regulates many plant biological processes including cell division, elongation, differentiation, root initiation, tropic responses, flowering, fruit ripening, and senescence [PMID 15749753]. Indole-3-acetic acid (IAA) is the most abundant natural plant auxin. This is the main tryptophan-dependent pathway for auxin biosynthesis in Arabidopsis thaliana and most likely other plants as well [PMID 22025724, 22155950]. Prior to the work of [PMID 22025724], each of the 2 reactions in this pathway were believed to participate in separate tryptophan-dependent pathways for auxin synthesis, one involving indole-3-pyruvate (IPA) and one involving a tryptamine intermediate (see indole-3-acetate biosynthesis II for a diagram that integrates the various pathway that have been suggested for IAA biosynthesis). However, it has now been shown that both enzymes participate in a simple pathway that generates indole-3-acetate from L-tryptophan in two steps [PMID 22025724]. Studies of Arabidopsis mutants indicate that indole acetaldehyde, previously considered an intermediate in the conversion of IPA to IAA, is not formed [PMID 22025724]. The pathway has been confirmed in several ways, including expression of the Arabidopsis YUC2 protein in E coli [PMID 22025724]. Mutations in the orthologous maize genes spi1 and vt2 greatly reduce auxin levels and have severe phenotypes, indicating that this pathway is important in maize as well [PMID 18799737, 21335375]. Double spi1/vt2 mutants have the same reduction in auxin levels as the vt2 single mutant, supporting the conclusion that these genes function in the same pathway [PMID 21335375].

Reactions in order:
1. L-tryptophan + pyruvate <=> L-alanine + (indol-3-yl)pyruvate (EC 2.6.1.99; RXN-10139)
   no enzyme is linked to this step in the database
2. (indol-3-yl)pyruvate + NADPH + dioxygen + H+ => (indol-3-yl)acetate + CO2 + NADP+ + H2O (EC 1.14.13.168; RXNDQC-2)
   enzyme: indole-3-pyruvate monooxygenase, encoded by DCA37589, DCA25605, DCA38820, DCA6924, DCA56515, DCA53694, DCA47269, DCA53851, DCA41896, DCA14604, DCA14648, DCA14703, DCA24568

Genes (13): DCA37589, DCA25605, DCA38820, DCA6924, DCA56515, DCA53694, DCA47269, DCA53851, DCA41896, DCA14604, DCA14648, DCA14703, DCA24568
